Selenocysteinyl-tRNA(Sec) biosynthesis in Corynebacterium pollutisoli

Class: Aminoacyl-tRNA biosynthesis. Proteins placed by automatic annotation (unreviewed entries).

Sub-pathway: L-seryl-tRNA(Sec) from L-serine and tRNA(Sec)
Step 1 of 1: serine--tRNA ligase (EC 6.1.1.11). Genes: serS (SAMN06295981_1055, A0A1X7IYP8)
  tRNA(Sec) + L-serine + ATP = L-seryl-tRNA(Sec) + AMP + diphosphate + H(+) [RHEA:42580]
  tRNA(Ser) + L-serine + ATP = L-seryl-tRNA(Ser) + AMP + diphosphate + H(+) [RHEA:12292]

Sub-pathway: selenocysteinyl-tRNA(Sec) from L-seryl-tRNA(Sec) (bacterial route)
Step 1 of 1: L-seryl-tRNA(Sec) selenium transferase (EC 2.9.1.1). Genes: selA (SAMN06295981_2130, A0A1X7K0X8)
  L-seryl-tRNA(Sec) + selenophosphate + H(+) = L-selenocysteinyl-tRNA(Sec) + phosphate [RHEA:22728]
